One subsystem of Path2Models BMID000000142071, a genome-scale metabolic model of Cyanobacterium stanieri (strain ATCC 29140 / PCC 7202): 14 reactions and 11 genes.
The model assigns no subsystems; reactions are grouped by the KEGG pathway of their KEGG reaction, so a group may be only a fragment of its pathway. Arrows are two-way because the pipeline did not curate directions.

1. UDP-N-acetylmuramoyl-L-alanyl-D-glutamyl-meso-2,6-diaminoheptanedioate:D-alanyl-D-alanine ligase(ADP-forming), EC 6.3.2.10, 6.3.2.15
   H(+) + UDP-N-acetylmuramoyl-L-alanyl-D-glutamyl-6-carboxy-L-lysyl-D-alanyl-D-alanine + ADP + phosphate ⇌ UDP-N-acetylmuramoyl-L-alanyl-D-gamma-glutamyl-meso-2,6-diaminoheptanedioate(4-) + ATP + D-alanyl-D-alanine  (intracellular)
   Genes: Cyast_2298
   KEGG R04617

2. D-alanine:D-alanine ligase (ADP-forming), EC 6.3.2.4
   H(+) + D-alanyl-D-alanine + ADP + phosphate ⇌ 2 D-alanine zwitterion + ATP  (intracellular)
   Genes: Cyast_1074
   KEGG R01150

3. UDP-N-acetylmuramoyl-L-alanyl-D-glutamyl-L-lysine:alanyl-D-alanine ligase (ADP-forming), EC 6.3.2.10
   H(+) + ADP + UDP-N-acetyl-alpha-D-muramoyl-L-alanyl-gamma-D-glutamyl-L-lysyl-D-alanyl-D-alanine + phosphate ⇌ ATP + D-alanyl-D-alanine + UDP-N-acetylmuramoyl-L-alanyl-D-gamma-glutamyl-L-lysine(3-)  (intracellular)
   Genes: Cyast_2298
   KEGG R04573

4. UDP-N-acetylmuramoyl-L-alanyl-D-glutamate:(L)-meso-2,6-diaminoheptanedioate gamma-ligase (ADP-forming), EC 6.3.2.13
   H(+) + UDP-N-acetylmuramoyl-L-alanyl-D-gamma-glutamyl-meso-2,6-diaminoheptanedioate(4-) + ADP + phosphate ⇌ ATP + meso-2,6-diaminopimelic acid dizwitterion + UDP-N-acetylmuramoyl-L-alanyl-D-glutamate(4-)  (intracellular)
   Genes: Cyast_0058
   KEGG R02788

5. UDP-N-acetylmuramoyl-L-alanine:D-glutamate ligase(ADP-forming), EC 6.3.2.9
   H(+) + ADP + phosphate + UDP-N-acetylmuramoyl-L-alanyl-D-glutamate(4-) ⇌ UDP-N-acetylmuramoyl-L-alaninate(3-) + ATP + D-glutamate  (intracellular)
   Genes: Cyast_2864
   KEGG R02783

6. UDP-N-acetylmuramate:L-alanine ligase (ADP-forming), EC 6.3.2.8
   H(+) + UDP-N-acetylmuramoyl-L-alaninate(3-) + ADP + phosphate ⇌ ATP + L-alanine zwitterion + UDP-N-acetyl-alpha-D-muramate  (intracellular)
   Genes: Cyast_0273
   KEGG R03193

7. UDP-N-acetylmuramate:NADP+ oxidoreductase, EC 1.1.1.158
   H(+) + NADH(2-) + UDP-N-acetyl-3-O-(1-carboxylatovinyl)-alpha-D-glucosamine ⇌ UDP-N-acetyl-alpha-D-muramate + NAD(+)  (intracellular)
   Genes: Cyast_0272
   KEGG R03191

8. UDP-N-acetylmuramate:NADP+ oxidoreductase, EC 1.1.1.158
   H(+) + UDP-N-acetyl-3-O-(1-carboxylatovinyl)-alpha-D-glucosamine + NADPH ⇌ NADP(+) + UDP-N-acetyl-alpha-D-muramate  (intracellular)
   Genes: Cyast_0272
   KEGG R03192

9. undecaprenyl-diphosphate phosphohydrolase, EC 3.6.1.27
   H2O + Undecaprenyl diphosphate ⇌ H(+) + ditrans,octacis-undecaprenyl phosphate + phosphate  (intracellular)
   Genes: Cyast_0909 or Cyast_1582
   KEGG R05627

10. UDPMurAc(oyl-L-Ala-D-gamma-Glu-L-Lys-D-Ala-D-Ala):undecaprenyl-phosphate phospho-N-acetylmuramoyl-pentapeptide-transferase, EC 2.7.8.13
   undecaprenyldiphosphonato-N-acetylmuramoyl-L-alanyl-D-gamma-glutamyl-L-lysyl-D-alanyl-D-alanine + UMP(2-) ⇌ UDP-N-acetyl-alpha-D-muramoyl-L-alanyl-gamma-D-glutamyl-L-lysyl-D-alanyl-D-alanine + ditrans,octacis-undecaprenyl phosphate  (intracellular)
   Genes: Cyast_1301
   KEGG R05629

11. UDP-N-acetylmuramoyl-L-alanyl-gamma-D-glutamyl-meso-2,6-diaminopimeloyl-D-alanyl-D-alanine:undecaprenyl-phosphate phospho-N-acetylmuramoyl-pentapeptide-transferase, EC 2.7.8.13
   UDP-N-acetylmuramoyl-L-alanyl-D-glutamyl-6-carboxy-L-lysyl-D-alanyl-D-alanine + ditrans,octacis-undecaprenyl phosphate ⇌ N-acetylmuramoyl-L-alanyl-D-glutamyl-meso-2,6-diaminopimelyl-D-alanyl-D-alanine-diphosphoundecaprenol + UMP(2-)  (intracellular)
   Genes: Cyast_1301
   KEGG R05630

12. UDP-N-acetyl-D-glucosamine:undecaprenyl-diphospho-N-acetylmuramoyl-L-alanyl-gamma-D-glutamyl-meso-2,6-diaminopimeloyl-D-alanyl-D-alanine 4-beta-N-acetylglucosaminlytransferase, EC 2.4.1.227
   H(+) + N-acetylmuramoyl-L-alanyl-D-glutamyl-meso-2,6-diaminopimelyl-D-alanyl-D-alanine-diphosphoundecaprenyl-N-acetylglucosamine + UDP ⇌ N-acetylmuramoyl-L-alanyl-D-glutamyl-meso-2,6-diaminopimelyl-D-alanyl-D-alanine-diphosphoundecaprenol + UDP-N-acetyl-alpha-D-glucosamine(2-)  (intracellular)
   Genes: Cyast_0572
   KEGG R05032, R06174

13. Phosphoenolpyruvate:UDP-N-acetyl-D-glucosamine 1-carboxyvinyl-transferase, EC 2.5.1.7
   UDP-N-acetyl-alpha-D-glucosamine(2-) + phosphoenolpyruvate ⇌ UDP-N-acetyl-3-O-(1-carboxylatovinyl)-alpha-D-glucosamine + phosphate  (intracellular)
   Genes: Cyast_1944
   KEGG R00660

14. UDP-N-acetyl-D-glucosamine:N-acetyl-alpha-D-muramyl(oyl-L-Ala-gamma-D-Glu-L-Lys-D-Ala-D-Ala)-diphosphoundecaprenol 4-beta-N-acetylglucosaminlytransferase, EC 2.4.1.227
   H(+) + undecaprenyldiphosphonato-N-acetyl-(N-acetylglucosaminyl)muramoyl-L-alanyl-gamma-D-glutamyl-L-lysyl-D-alanyl-D-alanine + UDP ⇌ undecaprenyldiphosphonato-N-acetylmuramoyl-L-alanyl-D-gamma-glutamyl-L-lysyl-D-alanyl-D-alanine + UDP-N-acetyl-alpha-D-glucosamine(2-)  (intracellular)
   Genes: Cyast_0572
   KEGG R05662, R06173

Genes: Cyast_2298, Cyast_0058, Cyast_0273, Cyast_2864, Cyast_1074, Cyast_1944, Cyast_0272, Cyast_0909, Cyast_1582, Cyast_0572, Cyast_1301

Subsystem: Peptidoglycan biosynthesis